Organism: Oenococcus oeni PSU-1. Proteins placed by automatic annotation (unreviewed entries).

Sub-pathway: phosphatidylglycerol from CDP-diacylglycerol
Step 1 of 2: CDP-diacylglycerol--glycerol-3-phosphate 1-phosphatidyltransferase (EC 2.7.8.5). Genes: OEOE_1383 (Q04E77)
  a CDP-1,2-diacyl-sn-glycerol + sn-glycerol 3-phosphate = a 1,2-diacyl-sn-glycero-3-phospho-(1'-sn-glycero-3'-phosphate) + CMP + H(+) [RHEA:12593]

Pathway: phosphatidylglycerol biosynthesis (phospholipid metabolism) in Oenococcus oeni PSU-1.
